Organism: Phaeovulum vinaykumarii. Proteins placed by automatic annotation (unreviewed entries).

Member: fructose-bisphosphate aldolase (EC 4.1.2.13). Genes: SAMN05421795_10371 (A0A1N7LHY1)
  beta-D-fructose 1,6-bisphosphate = D-glyceraldehyde 3-phosphate + dihydroxyacetone phosphate [RHEA:14729]

Pathway: Calvin cycle (carbohydrate biosynthesis) in Phaeovulum vinaykumarii.
